FoF1-type ATP synthase in Cystobacter fuscus DSM 52655

Genome GCF_002305875.1 (Myxococcota); 9 of 12 orthologous groups present.

- AtpA, FoF1-type ATP synthase, alpha subunit (COG0056; EC 7.1.2.2): CYFUS_RS02765 (WP_095983808.1, 515 aa)
- AtpD, FoF1-type ATP synthase, beta subunit (COG0055; EC 7.1.2.2): CYFUS_RS47890 (WP_095991324.1, 481 aa)
- AtpG, FoF1-type ATP synthase, gamma subunit (COG0224; EC 7.1.2.2): CYFUS_RS47895 (WP_095991325.1, 298 aa)
- AtpH, FoF1-type ATP synthase, delta subunit (COG0712; EC 7.1.2.2): CYFUS_RS02775 (WP_095983810.1, 181 aa)
- AtpC, FoF1-type ATP synthase, epsilon subunit (COG0355; EC 7.1.2.2): CYFUS_RS47880 (WP_095991322.1, 134 aa)
- AtpB, FoF1-type ATP synthase, membrane subunit a (COG0356; EC 7.1.2.2): CYFUS_RS03640 (WP_095983962.1, 352 aa)
- AtpF, FoF1-type ATP synthase, membrane subunit b or b' (COG0711; EC 7.1.2.2): CYFUS_RS03650 (WP_095983963.1, 180 aa)
- AtpE, FoF1-type ATP synthase, membrane subunit c/Archaeal/vacuolar-type H+-ATPase, subunit K (COG0636; EC 7.1.2.2): CYFUS_RS03645 (WP_071902781.1, 76 aa)
- AtpZ, FoF1-type ATP synthase AtpZ/Atp1/AtpQ subunit, putative Ca2+/Mg2+ transporter (COG5336; EC 7.1.2.2): CYFUS_RS03630 (WP_095991775.1, 87 aa)
Not found in this genome: AtpI (COG3312), Atp1 (COG5756), AtpR (COG5757)
